pAo (panAsp-GEM): Porphyrin and Chrophyll metabolism
Organism: Aspergillus oryzae
16 reactions and 17 genes.

- L-glutamyl-tRNA(Glu) + NADPH → (S)-4-amino-5-oxopentanoic acid + transfer RNA + NADP(+) in the cytoplasm. Glutamyl-tRNA reductase (EC 1.2.1.70), no gene assigned.
- (S)-4-amino-5-oxopentanoic acid → 5-aminolevulinate in the cytoplasm. Glutamate-1-semialdehyde 2,1-aminomutase (EC 5.4.3.8), encoded by cluster_928.
- 2 5-aminolevulinate → 2 H2O + porphobilinogen in the cytoplasm. Porphobilinogen synthase (EC 4.2.1.24), encoded by cluster_11307.
- H2O + 4 porphobilinogen → hydroxymethylbilane + 4 NH3 in the cytoplasm. Hydroxymethylbilane synthase (EC 2.5.1.61), encoded by cluster_11772 or cluster_12331.
- hydroxymethylbilane → H2O + uroporphyrinogen III in the cytoplasm. Uroporphyrinogen-III synthase (EC 4.2.1.75), encoded by cluster_12386.
- uroporphyrinogen III → 4 CO2 + coproporphyrinogen III in the cytoplasm. Uroporphyrinogen decarboxylase (EC 4.1.1.37), encoded by cluster_11329.
- S-adenosyl-L-methionine + uroporphyrinogen III → precorrins + S-adenosyl-L-homocysteine in the cytoplasm. Uroporphyrin-III C-methyltransferase (EC 2.1.1.107), encoded by cluster_6744.
- NAD(+) + precorrins → NADH + sirohydrochlorin in the cytoplasm. Precorrin-2 dehydrogenase (EC 1.3.1.76), encoded by cluster_15499.
- sirohydrochlorin → siroheme in the cytoplasm. Precorrin-2 dehydrogenase (EC 4.99.1.4), encoded by cluster_15499.
- glycine + succinyl-CoA → 5-aminolevulinate + CO2 + CoA in the mitochondrion. 5-aminolevulinic acid synthase (EC 2.3.1.37), encoded by cluster_5368.
- coproporphyrinogen III [mitochondrion] + oxygen [mitochondrion] → protoporphyrinogen [cytoplasm] + 2 CO2 [mitochondrion] + 2 H2O [mitochondrion]. Coproporphyrinogen III oxidase (EC 1.3.3.3), encoded by cluster_7040.
- protoporphyrinogen [cytoplasm] + oxygen [mitochondrion] → H2O [mitochondrion] + protoporphyrin [mitochondrion]. Protoporphyrinogen oxidase (EC 1.3.3.4), encoded by cluster_1990 or cluster_7220.
- protoporphyrin → heme b in the mitochondrion. Ferrochelatase (EC 4.99.1.1), encoded by cluster_418.
- heme b → heme o in the mitochondrion. Heme A farnesyltransferase (EC 2.5.1.-), encoded by cluster_7639.
- heme o + oxygen → heme a + H2O in the mitochondrion. cytochrome oxidase assembly factor COX15, encoded by cluster_8138.
- apocytochrome C + heme b → cytochrome c in the mitochondrion. Cytochrome c1 heme lyase (EC 4.4.1.17), encoded by cluster_13846 or cluster_1827.